Organism: Candidatus Viadribacter manganicus. Proteins placed by automatic annotation (unreviewed entries).

Sub-pathway: glycolate from 2-phosphoglycolate
Step 1 of 1: phosphoglycolate phosphatase (EC 3.1.3.18). Genes: ATE48_17650 (A0A1B1AM10)
  2-phosphoglycolate + H2O = glycolate + phosphate [RHEA:14369]

Pathway: glycolate biosynthesis (organic acid metabolism) in Candidatus Viadribacter manganicus.
